Polypeptide chain elongation in Nonlabens arenilitoris

Class: Protein biosynthesis. Proteins placed by automatic annotation (unreviewed entries).

Other members. Genes: efp (BST92_11895, A0A2S7UDS4)
